Organism: Homo sapiens

Predicted complexes listed under this subunit:
AVPR1B, [this subunit] [hu.MAP3]
BNC1, TRIM14, TCHHL1, [this subunit] [hu.MAP3]

Subunit: PPP4R4